L-leucine degradation in Sipha flava

Class: Amino-acid degradation. Proteins placed by automatic annotation (unreviewed entries).

Sub-pathway: (S)-3-hydroxy-3-methylglutaryl-CoA from 3-isovaleryl-CoA
Step 1 of 3: isovaleryl-CoA dehydrogenase (EC 1.3.8.4); short-chain acyl-CoA dehydrogenase (EC 1.3.8.1). Genes: LOC112682110 (A0A2S2R6I3)
  3-methylbutanoyl-CoA + oxidized [electron-transfer flavoprotein] + H(+) = 3-methylbut-2-enoyl-CoA + reduced [electron-transfer flavoprotein] [RHEA:12276]
  butanoyl-CoA + oxidized [electron-transfer flavoprotein] + H(+) = (2E)-butenoyl-CoA + reduced [electron-transfer flavoprotein] [RHEA:24004]
  pentanoyl-CoA + oxidized [electron-transfer flavoprotein] + H(+) = (2E)-pentenoyl-CoA + reduced [electron-transfer flavoprotein] [RHEA:43456]
  hexanoyl-CoA + oxidized [electron-transfer flavoprotein] + H(+) = (2E)-hexenoyl-CoA + reduced [electron-transfer flavoprotein] [RHEA:43464]
Step 2 of 3: methylcrotonoyl-CoA carboxylase (EC 6.4.1.4). Genes: LOC112679796 (A0A8B8F3Y7), LOC112682174 (A0A8B8FC75), LOC112686193 (A0A8B8FUL7), LOC112686502 (A0A8B8FW36)
  3-methylbut-2-enoyl-CoA + hydrogencarbonate + ATP = 3-methyl-(2E)-glutaconyl-CoA + ADP + phosphate + H(+) [RHEA:13589]
